One subsystem of EMBL GEMs Blautia schinkii DSM 10518, a genome-scale metabolic model of Blautia schinkii DSM 10518: 10 reactions and 10 genes.
The model file names no subsystems; reactions are grouped by the subsystem or pathway that their identifiers have in BiGG, VMH, KEGG or MetaCyc, so a group may be only a fragment of its pathway.

1. Oxoglutarate dehydrogenase (dihydrolipoamide S-succinyltransferase), EC 2.3.1.61
   Coenzyme A + S Succinyldihydrolipoamide → Succinyl-CoA + Dihydrolipoamide  (cytosol)

2. Fumarase, EC 4.2.1.2
   Fumarate + H2O ⇌ L-Malate  (cytosol)
   Genes: WP_044941488.1 and WP_084171601.1

3. Malate dehydrogenase, EC 1.1.1.37
   L-Malate + Nicotinamide adenine dinucleotide ⇌ H+ + Nicotinamide adenine dinucleotide - reduced + Oxaloacetate  (cytosol)
   Genes: WP_044938551.1 or WP_044944876.1

4. Citrate synthase, EC 2.3.3.3
   Acetyl-CoA + H2O + Oxaloacetate → Citrate + Coenzyme A + H+  (cytosol)
   Genes: WP_044947112.1 or WP_044947893.1

5. Aconitase, EC 4.2.1.3
   Citrate ⇌ Isocitrate  (cytosol)
   Genes: WP_044944707.1

6. Aconitase (half-reaction B, Isocitrate hydro-lyase), EC 4.2.1.3
   Cis-Aconitate + H2O ⇌ Isocitrate  (cytosol)
   Genes: WP_044944707.1

7. Isocitrate dehydrogenase (NADP), EC 1.1.1.42
   Isocitrate + Nicotinamide adenine dinucleotide phosphate ⇌ 2-Oxoglutarate + CO2 + Nicotinamide adenine dinucleotide phosphate - reduced  (cytosol)
   Genes: WP_044947896.1

8. 2 oxoglutarate decarboxylase, EC 4.1.1.71
   2-Oxoglutarate + H+ → CO2 + Succinic semialdehyde  (cytosol)
   Genes: WP_044940978.1

9. Aconitase (half-reaction A, Citrate hydro-lyase), EC 4.2.1.3
   Citrate ⇌ Cis-Aconitate + H2O  (cytosol)
   Genes: WP_044944707.1

10. Succinate dehydrogenase, EC 1.3.5.1
   Flavin adenine dinucleotide reduced + Fumarate → Flavin adenine dinucleotide oxidized + Succinate  (cytosol)
   Genes: WP_044939592.1

Genes: WP_044944707.1, WP_044947112.1, WP_044947893.1, WP_044941488.1, WP_084171601.1, WP_044947896.1, WP_044938551.1, WP_044944876.1, WP_044940978.1, WP_044939592.1

Subsystem: Citric Acid Cycle